Dimethylallyl diphosphate biosynthesis in Nostocoides japonicum T1-X7

Class: Isoprenoid biosynthesis. Proteins placed by automatic annotation (unreviewed entries).

Sub-pathway: dimethylallyl diphosphate from (2E)-4-hydroxy-3-methylbutenyl diphosphate
Step 1 of 1: 4-hydroxy-3-methylbut-2-enyl diphosphate reductase (EC 1.17.7.4). Genes: ispH (BN12_270001, A0A077M271)
  isopentenyl diphosphate + 2 oxidized [2Fe-2S]-[ferredoxin] + H2O = (2E)-4-hydroxy-3-methylbut-2-enyl diphosphate + 2 reduced [2Fe-2S]-[ferredoxin] + 2 H(+) [RHEA:24488]
  dimethylallyl diphosphate + 2 oxidized [2Fe-2S]-[ferredoxin] + H2O = (2E)-4-hydroxy-3-methylbut-2-enyl diphosphate + 2 reduced [2Fe-2S]-[ferredoxin] + 2 H(+) [RHEA:24825]
Step 1 of 1: 4-hydroxy-3-methylbut-2-enyl diphosphate reductase (EC 1.17.7.4). Genes: ispH (BN12_90031, A0A077M3I9)
  dimethylallyl diphosphate + 2 oxidized [2Fe-2S]-[ferredoxin] + H2O = (2E)-4-hydroxy-3-methylbut-2-enyl diphosphate + 2 reduced [2Fe-2S]-[ferredoxin] + 2 H(+) [RHEA:24825]
  isopentenyl diphosphate + 2 oxidized [2Fe-2S]-[ferredoxin] + H2O = (2E)-4-hydroxy-3-methylbut-2-enyl diphosphate + 2 reduced [2Fe-2S]-[ferredoxin] + 2 H(+) [RHEA:24488]

Sub-pathway: dimethylallyl diphosphate from isopentenyl diphosphate
Step 1 of 1: isopentenyl-diphosphate Delta-isomerase (EC 5.3.3.2). Genes: idi (BN12_50008, A0A077M187)
  isopentenyl diphosphate = dimethylallyl diphosphate [RHEA:23284]
